Butanoate metabolism in Corynebacterium glutamicum ATCC 13032
Subsystem of EMBL GEMs Corynebacterium glutamicum ATCC 13032, a genome-scale metabolic model of Corynebacterium glutamicum ATCC 13032. It holds 4 reactions and 3 genes.
The model file names no subsystems; reactions are grouped by the subsystem or pathway that their identifiers have in BiGG, VMH, KEGG or MetaCyc, so a group may be only a fragment of its pathway.

- Nicotinamide adenine dinucleotide + R R 2 3 Butanediol <-> H+ + Nicotinamide adenine dinucleotide - reduced + R Acetoin in the cytosol. R R  butanediol dehydrogenase (EC 1.1.1.4), encoded by NP_602200.1.
- Nicotinamide adenine dinucleotide + R Acetoin -> H+ + Nicotinamide adenine dinucleotide - reduced + Diacetyl in the cytosol. Acetoin dehydrogenase (EC 1.1.1.303), encoded by NP_601871.1.
- Nicotinamide adenine dinucleotide phosphate + R Acetoin -> H+ + Nicotinamide adenine dinucleotide phosphate - reduced + Diacetyl in the cytosol. Acetoin dehydrogenase, encoded by NP_601871.1.
- CO2 + H2O <-> H+ + Bicarbonate in the cytosol. HCO3 equilibration reaction (EC 4.2.1.1), encoded by NP_601868.1 (can also be spontaneous).

Genes: NP_601871.1, NP_602200.1, NP_601868.1